A KEGG organism pathway
Organism: Kluyvera cryocrescens (Prokaryotes > Bacteria > Enterobacteria > Kluyvera)
The steps and any description are KEGG's general ones. This genome's genes are matched to them by orthology.

[Reaction sequence 1]
(1) 5-Phospho-alpha-D-ribose 1-diphosphate <=> 1-(5-Phospho-D-ribosyl)-ATP. 1-(5-Phospho-D-ribosyl)-ATP + Diphosphate <=> ATP + 5-Phospho-alpha-D-ribose 1-diphosphate (R01071, EC 2.4.2.17). Catalysed by ATP phosphoribosyltransferase: hisG (RIN60_08365).
(2) 1-(5-Phospho-D-ribosyl)-ATP => Phosphoribosyl-AMP. 1-(5-Phospho-D-ribosyl)-ATP + H2O <=> Phosphoribosyl-AMP + Diphosphate (R04035, EC 3.6.1.31). Catalysed by phosphoribosyl-AMP cyclohydrolase / phosphoribosyl-ATP pyrophosphohydrolase: hisIE (RIN60_08330).
(3) Phosphoribosyl-AMP => 5-(5-Phospho-D-ribosylaminoformimino)-1-(5-phosphoribosyl)-imidazole-4-carboxamide. Phosphoribosyl-AMP + H2O <=> 5-(5-Phospho-D-ribosylaminoformimino)-1-(5-phosphoribosyl)-imidazole-4-carboxamide (R04037, EC 3.5.4.19). Catalysed by phosphoribosyl-AMP cyclohydrolase / phosphoribosyl-ATP pyrophosphohydrolase: hisIE.
(4) 5-(5-Phospho-D-ribosylaminoformimino)-1-(5-phosphoribosyl)-imidazole-4-carboxamide <=> N-(5'-Phospho-D-1'-ribulosylformimino)-5-amino-1-(5''-phospho-D-ribosyl)-4-imidazolecarboxamide (R04640, EC 5.3.1.16). Catalysed by phosphoribosylformimino-5-aminoimidazole carboxamide ribotide isomerase: hisA (RIN60_08340).
(5) N-(5'-Phospho-D-1'-ribulosylformimino)-5-amino-1-(5''-phospho-D-ribosyl)-4-imidazolecarboxamide => D-erythro-1-(Imidazol-4-yl)glycerol 3-phosphate. N-(5'-Phospho-D-1'-ribulosylformimino)-5-amino-1-(5''-phospho-D-ribosyl)-4-imidazolecarboxamide + L-Glutamine <=> D-erythro-1-(Imidazol-4-yl)glycerol 3-phosphate + 1-(5'-Phosphoribosyl)-5-amino-4-imidazolecarboxamide + L-Glutamate (R04558, EC 4.3.2.10). Catalysed by imidazole glycerol-phosphate synthase subunit HisF: hisF (RIN60_08335); imidazole glycerol-phosphate synthase subunit HisH: hisH (RIN60_08345).
(6) D-erythro-1-(Imidazol-4-yl)glycerol 3-phosphate => 3-(Imidazol-4-yl)-2-oxopropyl phosphate. D-erythro-1-(Imidazol-4-yl)glycerol 3-phosphate <=> 3-(Imidazol-4-yl)-2-oxopropyl phosphate + H2O (R03457, EC 4.2.1.19). Catalysed by imidazoleglycerol-phosphate dehydratase / histidinol-phosphatase: hisB (RIN60_08350).
(7) 3-(Imidazol-4-yl)-2-oxopropyl phosphate <=> L-Histidinol phosphate. L-Histidinol phosphate + 2-Oxoglutarate <=> 3-(Imidazol-4-yl)-2-oxopropyl phosphate + L-Glutamate (R03243, EC 2.6.1.9). Catalysed by histidinol-phosphate aminotransferase: hisC (RIN60_08355).
(8) L-Histidinol phosphate => L-Histidinol. L-Histidinol phosphate + H2O <=> L-Histidinol + Orthophosphate (R03013, EC 3.1.3.15). Catalysed by imidazoleglycerol-phosphate dehydratase / histidinol-phosphatase: hisB.
(9) L-Histidinol => L-Histidinal. L-Histidinol + NAD+ <=> L-Histidinal + NADH + H+ (R03012, EC 1.1.1.23). Catalysed by histidinol dehydrogenase: hisD (RIN60_08360).
(10) L-Histidinal => L-Histidine. L-Histidinal + H2O + NAD+ <=> L-Histidine + NADH + H+ (R01163, EC 1.1.1.23). Catalysed by histidinol dehydrogenase: hisD.

[Further reactions]
Imidazole-4-acetaldehyde => Imidazole-4-acetate. Imidazole-4-acetaldehyde + NAD+ + H2O <=> Imidazole-4-acetate + NADH + H+ (R04065, EC 1.2.1.3). Catalysed by aldehyde dehydrogenase (NAD+): RIN60_07165.

Name of this pathway: Histidine metabolism - Kluyvera cryocrescens
KEGG pathway kcy00340
Class: Metabolism > Amino acid metabolism

[Modules complete in this genome]
Histidine biosynthesis, PRPP => histidine (M00026)
